EMBL GEMs Holophaga foetida DSM 6591: Glycolysis / Gluconeogenesis
Organism: Holophaga foetida DSM 6591
21 reactions and 28 genes.
The model file names no subsystems; reactions are grouped by the subsystem or pathway that their identifiers have in BiGG, VMH, KEGG or MetaCyc, so a group may be only a fragment of its pathway.

reaction | equation | compartment | EC | gene rule | PMID
ALCD2y: Alcohol dehydrogenase (ethanol, NADP) | Ethanol + NADP+ <-> Acetaldehyde + H+ + NADPH | cytosol | 1.1.1.1, 1.1.1.184, 1.1.1.2 | WP_005038161.1 | -
ENO: Enolase | D-Glycerate 2-phosphate <-> H2O + Phosphoenolpyruvate | cytosol | 4.2.1.11 | WP_005035803.1 | -
PYK: Pyruvate kinase | ADP + H+ + Phosphoenolpyruvate -> ATP + Pyruvate | cytosol | 2.7.1.40 | WP_026939471.1 or WP_052572629.1 | -
POR_syn: Pyruvate-ferredoxin oxidoreductase | CoA + Pyruvate + 2 Oxidized ferredoxin -> Acetyl-CoA + CO2 + H+ + 2 Reduced ferredoxin | cytosol | 1.2.7.1, 1.2.7.11 | WP_005037584.1 | -
G1PPpp: Glucose-1-phosphatase | D-Glucose 1-phosphate + H2O -> D-Glucose + Phosphate | periplasm | 3.1.3.10 | WP_005036573.1 | -
G6PI3: Glucose 6 phosphate isomerase | Beta D glucose 6 phosphate <-> D-Fructose 6-phosphate | cytosol | 5.3.1.9 | - | -
PFK: Phosphofructokinase | ATP + D-Fructose 6-phosphate -> ADP + D-Fructose 1,6-bisphosphate + H+ | cytosol | 2.7.1.11 | WP_005034831.1 | -
FBA: Fructose-bisphosphate aldolase | D-Fructose 1,6-bisphosphate <-> Dihydroxyacetone phosphate + Glyceraldehyde 3-phosphate | cytosol | 4.1.2.13 | WP_005033938.1 or WP_005036992.1 | -
TPI: Triose-phosphate isomerase | Dihydroxyacetone phosphate <-> Glyceraldehyde 3-phosphate | cytosol | 5.3.1.1 | WP_005032333.1 or WP_005032335.1 | -
GAPD: Glyceraldehyde-3-phosphate dehydrogenase | Glyceraldehyde 3-phosphate + NAD+ + Phosphate <-> 3-Phospho-D-glyceroyl phosphate + H+ + NADH | cytosol | 1.2.1.59 | WP_005033611.1 | -
PGK: Phosphoglycerate kinase | 3-Phospho-D-glycerate + ATP <-> 3-Phospho-D-glyceroyl phosphate + ADP | cytosol | 2.7.2.3 | WP_005032335.1 | -
FBP: Fructose-bisphosphatase | D-Fructose 1,6-bisphosphate + H2O -> D-Fructose 6-phosphate + Phosphate | cytosol | 3.1.3.11 | WP_005032661.1 | -
PFK_ppi: Phosphofructokinase (ppi-dependent | D-Fructose 6-phosphate + Diphosphate -> D-Fructose 1,6-bisphosphate + H+ + Phosphate | cytosol | 2.7.1.90 | WP_005037293.1 | -
PGI: Glucose-6-phosphate isomerase | D-Glucose 6-phosphate <-> D-Fructose 6-phosphate | cytosol | 5.3.1.9 | WP_005036997.1 | -
HEX1: Hexokinase (D-glucose:ATP) | ATP + D-Glucose -> ADP + D-Glucose 6-phosphate + H+ | cytosol | 2.7.1.2 | WP_005035348.1 | -
PGM: Phosphoglycerate mutase | D-Glycerate 2-phosphate <-> 3-Phospho-D-glycerate | cytosol | 5.4.2.12 | WP_005031600.1 or WP_005033648.1 or WP_005036781.1 or WP_005037185.1 | -
GLBRAN2: 1,4-alpha-glucan branching enzyme (glycogen -> bglycogen) | Glycogen -> Branching glycogen | cytosol | 2.4.1.18 | WP_005034784.1 | -
GLCP2: Glycogen phosphorylase | Branching glycogen + Phosphate -> D-Glucose 1-phosphate | cytosol | 2.4.1.1 | WP_005033792.1 | -
GLGC: Glucose-1-phosphate adenylyltransferase | ATP + D-Glucose 1-phosphate + H+ -> ADPglucose + Diphosphate | cytosol | 2.7.7.27 | WP_005033055.1 or WP_005036573.1 or WP_043485776.1 | -
GLCS1: Glycogen synthase (ADPGlc) | ADPglucose -> ADP + Glycogen + H+ | cytosol | 2.4.1.21 | WP_005032718.1 or WP_026939059.1 | -
GLCP: Glycogen phosphorylase | Glycogen + Phosphate -> D-Glucose 1-phosphate | cytosol | - | WP_005033792.1 or WP_005033920.1 or WP_005033922.1 or WP_005034784.1 | -

Genes: WP_005038161.1, WP_005035803.1, WP_005033938.1, WP_005036992.1, WP_005032661.1, WP_005036573.1, WP_005033611.1, WP_005034784.1, WP_005033792.1, WP_005033920.1, WP_005033922.1, WP_005032718.1, WP_026939059.1, WP_005033055.1, WP_043485776.1, WP_005035348.1, WP_005034831.1, WP_005037293.1, WP_005036997.1, WP_005032335.1, WP_005031600.1, WP_005033648.1, WP_005036781.1, WP_005037185.1, WP_005037584.1, WP_026939471.1, WP_052572629.1, WP_005032333.1